Pyridoxal 5'-phosphate salvage in Hartmannibacter diazotrophicus

Class: Cofactor metabolism. Proteins placed by automatic annotation (unreviewed entries).

Sub-pathway: pyridoxal 5'-phosphate from pyridoxine 5'-phosphate
Step 1 of 1: pyridoxal 5'-phosphate synthase (EC 1.4.3.5). Genes: pdxH (HDIA_1215, A0A2C9D3A9)
  pyridoxine 5'-phosphate + O2 = pyridoxal 5'-phosphate + H2O2 [RHEA:15149]
  pyridoxamine 5'-phosphate + O2 + H2O = pyridoxal 5'-phosphate + H2O2 + NH4(+) [RHEA:15817]
